Phosphatidylinositol signaling system - Triplophysa dalaica
KEGG pathway tdw04070
Organism: Triplophysa dalaica (Eukaryotes > Animals > Fishes > Cypriniformes)
The steps and any description are KEGG's general ones. This genome's genes are matched to them by orthology.
Class: Environmental Information Processing > Signal transduction

## Reactions
- 1D-myo-Inositol 3-phosphate => myo-Inositol. 1D-myo-Inositol 3-phosphate + H2O <=> myo-Inositol + Orthophosphate (R01187, EC 3.1.3.25). Catalysed by myo-inositol-1(or 4)-monophosphatase: impa2 (130413468), impa1 (130417764).
- myo-Inositol + CDP-diacylglycerol => 1-Phosphatidyl-D-myo-inositol. CDP-diacylglycerol + myo-Inositol <=> CMP + 1-Phosphatidyl-D-myo-inositol (R01802, EC 2.7.8.11). Catalysed by CDP-diacylglycerol--inositol 3-phosphatidyltransferase: cdipt (130426423).
- 1-Phosphatidyl-D-myo-inositol => 1,2-Diacyl-sn-glycerol + Inositol 1-phosphate. 1-Phosphatidyl-D-myo-inositol + H2O <=> Inositol 1-phosphate + 1,2-Diacyl-sn-glycerol (R03332, EC 3.1.4.11). Catalysed by phosphatidylinositol phospholipase C, gamma-1: plcg1 (130409758); phosphatidylinositol phospholipase C, delta: plcd1a (130413118), plcd1b (130418273), plcd3a (130426971), plcd4b (130427057), plcd4a (130429996), plcd3b (130439326); phosphatidylinositol phospholipase C, beta: plcb3 (130418488), 130433993, plcb1l (130434015), 130436491, plcb4a (130436492), plcb2 (130436799); phosphatidylinositol phospholipase C, gamma-2: 130436032; phosphatidylinositol phospholipase C, epsilon: plce1 (130438654).
- Inositol 1-phosphate => myo-Inositol. Inositol 1-phosphate + H2O <=> myo-Inositol + Orthophosphate (R01185, EC 3.1.3.25). Catalysed by myo-inositol-1(or 4)-monophosphatase: impa2, impa1.
- 1,2-Diacyl-sn-glycerol => Phosphatidate. ATP + 1,2-Diacyl-sn-glycerol <=> ADP + Phosphatidate (R02240, EC 2.7.1.107). Catalysed by diacylglycerol kinase (ATP): dgkaa (130409038), dgkzb (130414097), si:dkey-172j4.3 (130418708), dgki (130420883), dgke (130424746), dgkza (130426741), dgkh (130427338), dgkg (130427354), 130428416, 130437814.
- Phosphatidate => CDP-diacylglycerol. CTP + Phosphatidate <=> Diphosphate + CDP-diacylglycerol (R01799, EC 2.7.7.41). Catalysed by phosphatidate cytidylyltransferase: cds1 (130418808), cds2 (130419052).
- 1-Phosphatidyl-D-myo-inositol => 1-Phosphatidyl-1D-myo-inositol 4-phosphate. ATP + 1-Phosphatidyl-D-myo-inositol <=> ADP + 1-Phosphatidyl-1D-myo-inositol 4-phosphate (R03361, EC 2.7.1.67). Catalysed by phosphatidylinositol 4-kinase A: pi4kaa (130411366), pi4kab (130439888); phosphatidylinositol 4-kinase type 2: pi4k2a (130409634), pi4k2b (130439477); phosphatidylinositol 4-kinase B: pi4kb (130432496).
- 1-Phosphatidyl-1D-myo-inositol 4-phosphate => 1-Phosphatidyl-D-myo-inositol 4,5-bisphosphate. ATP + 1-Phosphatidyl-1D-myo-inositol 4-phosphate <=> ADP + 1-Phosphatidyl-D-myo-inositol 4,5-bisphosphate (R03469, EC 2.7.1.68). Catalysed by 1-phosphatidylinositol-4-phosphate 5-kinase: pip5k1ba (130412026), pip5k1aa (130415732), pip5k1cb (130417321), pip5k1ca (130430619), pip5k1ab (130432753), pip5k1bb (130440058).
- 1-Phosphatidyl-D-myo-inositol 4,5-bisphosphate => D-myo-Inositol 1,4,5-trisphosphate + 1,2-Diacyl-sn-glycerol. 1-Phosphatidyl-D-myo-inositol 4,5-bisphosphate + H2O <=> D-myo-Inositol 1,4,5-trisphosphate + 1,2-Diacyl-sn-glycerol (R03435, EC 3.1.4.11). Catalysed by phosphatidylinositol phospholipase C, gamma-1: plcg1; phosphatidylinositol phospholipase C, delta: plcd1a, plcd1b, plcd3a, plcd4b, plcd4a, plcd3b; phosphatidylinositol phospholipase C, beta: plcb3, 130433993, plcb1l, 130436491, plcb4a, plcb2; phosphatidylinositol phospholipase C, gamma-2: 130436032; phosphatidylinositol phospholipase C, epsilon: plce1.
- D-myo-Inositol 1,4,5-trisphosphate => 1D-myo-Inositol 1,4-bisphosphate. D-myo-Inositol 1,4,5-trisphosphate + H2O <=> 1D-myo-Inositol 1,4-bisphosphate + Orthophosphate (R03394, EC 3.1.3.56). Catalysed by inositol polyphosphate 5-phosphatase INPP5A: 130431921, inpp5l (130439775).
- 1D-myo-Inositol 1,4-bisphosphate => myo-Inositol 4-phosphate. 1D-myo-Inositol 1,3,4-trisphosphate + H2O <=> D-myo-Inositol 3,4-bisphosphate + Orthophosphate (R03427, EC 3.1.3.57). Catalysed by inositol polyphosphate 1-phosphatase: inpp1 (130410126), 130430052.
- myo-Inositol 4-phosphate => myo-Inositol. myo-Inositol 4-phosphate + H2O <=> myo-Inositol + Orthophosphate (R01186, EC 3.1.3.25). Catalysed by myo-inositol-1(or 4)-monophosphatase: impa2, impa1.
- D-myo-Inositol 1,4,5-trisphosphate => 1D-myo-Inositol 1,3,4,5-tetrakisphosphate. ATP + D-myo-Inositol 1,4,5-trisphosphate <=> ADP + 1D-myo-Inositol 1,3,4,5-tetrakisphosphate (R03433, EC 2.7.1.127). Catalysed by 1D-myo-inositol-triphosphate 3-kinase: itpkca (130408505), itpkb (130434046), itpkcb (130435953), itpka (130436951).
- 1D-myo-Inositol 1,3,4,5-tetrakisphosphate => 1D-myo-Inositol 1,3,4-trisphosphate. 1D-myo-Inositol 1,3,4,5-tetrakisphosphate + H2O <=> 1D-myo-Inositol 1,3,4-trisphosphate + Orthophosphate (R03430, EC 3.1.3.56). Catalysed by inositol polyphosphate 5-phosphatase INPP5A: 130431921, inpp5l.
- 1D-myo-Inositol 1,3,4-trisphosphate => D-myo-Inositol 3,4-bisphosphate. 1D-myo-Inositol 1,4-bisphosphate + H2O <=> myo-Inositol 4-phosphate + Orthophosphate (R03393, EC 3.1.3.57). Catalysed by inositol polyphosphate 1-phosphatase: inpp1, 130430052.
- 1D-myo-Inositol 1,3,4-trisphosphate => 1D-myo-Inositol 1,3,4,6-tetrakisphosphate. ATP + 1D-myo-Inositol 1,3,4-trisphosphate <=> ADP + 1D-myo-Inositol 1,3,4,6-tetrakisphosphate (R03429, EC 2.7.1.159). Catalysed by inositol-1,3,4-trisphosphate 5/6-kinase / inositol-tetrakisphosphate 1-kinase: itpk1a (130434709), itpk1b (130436645).
- 1D-myo-Inositol 1,3,4,6-tetrakisphosphate => 1D-myo-Inositol 1,3,4,5,6-pentakisphosphate. ATP + 1D-myo-Inositol 1,3,4,6-tetrakisphosphate <=> ADP + 1D-myo-Inositol 1,3,4,5,6-pentakisphosphate (R03478, EC 2.7.1.140). Catalysed by inositol-polyphosphate multikinase: ipmka (130431707), ipmkb (130439177).
- Phytic acid => 1-Diphosinositol pentakisphosphate. ATP + Phytic acid <=> ADP + 1-Diphosinositol pentakisphosphate (R05799, EC 2.7.4.24). Catalysed by inositol-hexakisphosphate/diphosphoinositol-pentakisphosphate 1-kinase: ppip5k2 (130411969), ppip5k1b (130413837), ppip5k1a (130417880).
- 1-Diphosinositol pentakisphosphate => 1D-myo-Inositol 1,5-bis(diphosphate) 2,3,4,6-tetrakisphosphate. ATP + 1-Diphosinositol pentakisphosphate <=> ADP + 1D-myo-Inositol 1,5-bis(diphosphate) 2,3,4,6-tetrakisphosphate (R10548, EC 2.7.4.21). Catalysed by inositol-hexakisphosphate 5-kinase: ip6k2a (130424806), ip6k2b (130425118).
- Phytic acid => 5-PP-InsP5. ATP + Phytic acid <=> ADP + 5-PP-InsP5 (R09087, EC 2.7.4.21). Catalysed by inositol-hexakisphosphate 5-kinase: ip6k2a, ip6k2b.
- 5-PP-InsP5 => 1D-myo-Inositol 1,5-bis(diphosphate) 2,3,4,6-tetrakisphosphate. ATP + 5-PP-InsP5 <=> ADP + 1D-myo-Inositol 1,5-bis(diphosphate) 2,3,4,6-tetrakisphosphate (R08964, EC 2.7.4.24). Catalysed by inositol-hexakisphosphate/diphosphoinositol-pentakisphosphate 1-kinase: ppip5k2, ppip5k1b, ppip5k1a.
- 1D-myo-Inositol 1,3,4-trisphosphate => D-myo-Inositol 1,3-bisphosphate. 1D-myo-Inositol 1,3,4-trisphosphate + H2O <=> D-myo-Inositol 1,3-bisphosphate + Orthophosphate (R10950, EC 3.1.3.66). Catalysed by inositol polyphosphate-4-phosphatase: inpp4b (130409668), inpp4ab (130424449), inpp4aa (130427214).
- D-myo-Inositol 1,3-bisphosphate => Inositol 1-phosphate. D-myo-Inositol 1,3-bisphosphate + H2O <=> Inositol 1-phosphate + Orthophosphate (R03330, EC 3.1.3.64). Catalysed by myotubularin: mtm1 (130419432).
- 1D-myo-Inositol 1,3,4,5-tetrakisphosphate => 1D-myo-Inositol 1,3,4,5,6-pentakisphosphate. ATP + 1D-myo-Inositol 1,3,4,5-tetrakisphosphate <=> ADP + 1D-myo-Inositol 1,3,4,5,6-pentakisphosphate (R10953, EC 2.7.1.151). Catalysed by inositol-polyphosphate multikinase: ipmka, ipmkb.
- D-myo-Inositol 1,4,5-trisphosphate => 1D-myo-Inositol 1,4,5,6-tetrakisphosphate. ATP + D-myo-Inositol 1,4,5-trisphosphate <=> ADP + 1D-myo-Inositol 1,4,5,6-tetrakisphosphate (R05800, EC 2.7.1.151). Catalysed by inositol-polyphosphate multikinase: ipmka, ipmkb.
- 1D-myo-Inositol 1,4,5,6-tetrakisphosphate => 1D-myo-Inositol 1,3,4,5,6-pentakisphosphate. ATP + 1D-myo-Inositol 1,4,5,6-tetrakisphosphate <=> ADP + 1D-myo-Inositol 1,3,4,5,6-pentakisphosphate (R05801, EC 2.7.1.151). Catalysed by inositol-polyphosphate multikinase: ipmka, ipmkb.
- 1-Phosphatidyl-D-myo-inositol 4,5-bisphosphate => 1-Phosphatidyl-1D-myo-inositol 4-phosphate. 1-Phosphatidyl-D-myo-inositol 4,5-bisphosphate + H2O <=> 1-Phosphatidyl-1D-myo-inositol 4-phosphate + Orthophosphate (R04404, EC 3.1.3.36). Catalysed by inositol polyphosphate 5-phosphatase INPP5B/F: inpp5b (130432580), ocrl (130437664); inositol polyphosphate 5-phosphatase INPP5E: inpp5e (130419340); synaptojanin: synj1 (130411475).
- 1-Phosphatidyl-1D-myo-inositol 4-phosphate => 1-Phosphatidyl-1D-myo-inositol 3,4-bisphosphate. ATP + 1-Phosphatidyl-1D-myo-inositol 4-phosphate <=> ADP + 1-Phosphatidyl-1D-myo-inositol 3,4-bisphosphate (R05795, EC 2.7.1.154). Catalysed by phosphatidylinositol-4-phosphate 3-kinase: pik3c2b (130410157), pik3c2a (130435377); phosphoinositide-3-kinase regulatory subunit alpha/beta/delta: pik3r2 (130417757), pik3r1 (130418890), pik3r3b (130424413).
- 1-Phosphatidyl-1D-myo-inositol 3,4-bisphosphate => 1-Phosphatidyl-1D-myo-inositol 3-phosphate. D-myo-Inositol 3,4-bisphosphate + H2O <=> 1D-myo-Inositol 3-phosphate + Orthophosphate (R04372, EC 3.1.3.66). Catalysed by inositol polyphosphate-4-phosphatase: inpp4b, inpp4ab, inpp4aa.
- 1-Phosphatidyl-1D-myo-inositol 3-phosphate => 1-Phosphatidyl-D-myo-inositol. 1-Phosphatidyl-1D-myo-inositol 3-phosphate + H2O <=> 1-Phosphatidyl-D-myo-inositol + Orthophosphate (R03363, EC 3.1.3.64, 3.1.3.67). Catalysed by myotubularin: mtm1; phosphatidylinositol-3,4,5-trisphosphate 3-phosphatase and dual-specificity protein phosphatase PTEN: ptena (130436473), ptenb (130438846).
- 1-Phosphatidyl-D-myo-inositol => 1-Phosphatidyl-1D-myo-inositol 3-phosphate. ATP + 1-Phosphatidyl-D-myo-inositol <=> ADP + 1-Phosphatidyl-1D-myo-inositol 3-phosphate (R03362, EC 2.7.1.137, 2.7.1.154). Catalysed by phosphatidylinositol 3-kinase: pik3c3 (130417814); phosphatidylinositol-4-phosphate 3-kinase: pik3c2b, pik3c2a; phosphoinositide-3-kinase regulatory subunit alpha/beta/delta: pik3r2, pik3r1, pik3r3b.
- 1-Phosphatidyl-1D-myo-inositol 3-phosphate => 1-Phosphatidyl-1D-myo-inositol 3,5-bisphosphate. ATP + 1-Phosphatidyl-1D-myo-inositol 3-phosphate <=> ADP + 1-Phosphatidyl-1D-myo-inositol 3,5-bisphosphate (R05802, EC 2.7.1.150). Catalysed by 1-phosphatidylinositol-3-phosphate 5-kinase: pikfyve (130427764).
- 1-Phosphatidyl-1D-myo-inositol 3,5-bisphosphate => 1-Phosphatidyl-1D-myo-inositol 5-phosphate. 1-Phosphatidyl-1D-myo-inositol 3,5-bisphosphate + H2O <=> 1-Phosphatidyl-1D-myo-inositol 5-phosphate + Orthophosphate (R10928, EC 3.1.3.95). Catalysed by myotubularin: mtm1; myotubularin-related protein 1/2: mtmr1b (130408482), mtmr2 (130419162), mtmr1a (130419386); myotubularin-related protein 3/4: 130418851, mtmr4 (130419397), mtmr3 (130440162); myotubularin-related protein 6/7/8: mtmr6 (130413649), mtmr8 (130419487), mtmr7a (130437827), mtmr7b (130439931).
- 1-Phosphatidyl-1D-myo-inositol 5-phosphate => 1-Phosphatidyl-D-myo-inositol 4,5-bisphosphate. ATP + 1-Phosphatidyl-1D-myo-inositol 5-phosphate <=> ADP + 1-Phosphatidyl-D-myo-inositol 4,5-bisphosphate (R05803, EC 2.7.1.149). Catalysed by 1-phosphatidylinositol-5-phosphate 4-kinase: pip4k2ca (130409166), pip4k2aa (130413071), pip4k2ab (130418179).
- 1-Phosphatidyl-D-myo-inositol 4,5-bisphosphate => Phosphatidylinositol-3,4,5-trisphosphate. ATP + 1-Phosphatidyl-D-myo-inositol 4,5-bisphosphate <=> ADP + Phosphatidylinositol-3,4,5-trisphosphate (R04545, EC 2.7.1.153). Catalysed by phosphatidylinositol-4,5-bisphosphate 3-kinase catalytic subunit alpha/beta/delta: pik3cd (130409365), zgc:158659 (130409785), pik3ca (130410123), pik3cb (130428689); phosphoinositide-3-kinase regulatory subunit alpha/beta/delta: pik3r2, pik3r1, pik3r3b.
- Phosphatidylinositol-3,4,5-trisphosphate => 1-Phosphatidyl-D-myo-inositol 4,5-bisphosphate. Phosphatidylinositol-3,4,5-trisphosphate + H2O <=> 1-Phosphatidyl-D-myo-inositol 4,5-bisphosphate + Orthophosphate (R04513, EC 3.1.3.67). Catalysed by phosphatidylinositol-3,4,5-trisphosphate 3-phosphatase and dual-specificity protein phosphatase PTEN: ptena, ptenb.
- 1-Phosphatidyl-D-myo-inositol 4,5-bisphosphate => 1-Phosphatidyl-1D-myo-inositol 5-phosphate. 1-Phosphatidyl-D-myo-inositol 4,5-bisphosphate + H2O <=> 1-Phosphatidyl-1D-myo-inositol 5-phosphate + Orthophosphate (R08981, EC 3.1.3.78). Catalysed by phosphatidylinositol-4,5-bisphosphate 4-phosphatase: pip4p1b (130407090), pip4p1a (130418517).
- Phosphatidylinositol-3,4,5-trisphosphate => 1-Phosphatidyl-1D-myo-inositol 3,4-bisphosphate. Phosphatidylinositol-3,4,5-trisphosphate + H2O <=> 1-Phosphatidyl-1D-myo-inositol 3,4-bisphosphate + Orthophosphate (R09827, EC 3.1.3.36, 3.1.3.86). Catalysed by inositol polyphosphate 5-phosphatase INPP5B/F: inpp5b, ocrl; phosphatidylinositol-3,4,5-trisphosphate 5-phosphatase 1: inpp5d (130425079); phosphatidylinositol-3,4,5-trisphosphate 5-phosphatase 2: inppl1a (130428524), inppl1b (130437843); inositol polyphosphate 5-phosphatase INPP5E: inpp5e; synaptojanin: synj1.
- 1-Phosphatidyl-1D-myo-inositol 3,4-bisphosphate => 1-Phosphatidyl-1D-myo-inositol 4-phosphate. 1-Phosphatidyl-1D-myo-inositol 3,4-bisphosphate + H2O <=> 1-Phosphatidyl-1D-myo-inositol 4-phosphate + Orthophosphate (R06875, EC 3.1.3.64). Catalysed by myotubularin: mtm1.
- 1-Phosphatidyl-1D-myo-inositol 4-phosphate => 1,2-Diacyl-sn-glycerol + 1D-myo-Inositol 1,4-bisphosphate. 1-Phosphatidyl-1D-myo-inositol 4-phosphate + H2O <=> 1D-myo-Inositol 1,4-bisphosphate + 1,2-Diacyl-sn-glycerol (R10952, EC 3.1.4.11). Catalysed by phosphatidylinositol phospholipase C, gamma-1: plcg1; phosphatidylinositol phospholipase C, delta: plcd1a, plcd1b, plcd3a, plcd4b, plcd4a, plcd3b; phosphatidylinositol phospholipase C, beta: plcb3, 130433993, plcb1l, 130436491, plcb4a, plcb2; phosphatidylinositol phospholipase C, gamma-2: 130436032; phosphatidylinositol phospholipase C, epsilon: plce1.
- 1-Phosphatidyl-1D-myo-inositol 4-phosphate => 1-Phosphatidyl-D-myo-inositol. 1-Phosphatidyl-1D-myo-inositol 4-phosphate + H2O <=> 1-Phosphatidyl-D-myo-inositol + Orthophosphate (R11680, EC 3.1.3.-). Catalysed by phosphatidylinositol 4-phosphatase: sacm1la (130415838), sacm1lb (130432757); phosphatidylinositol 4-phosphatase: inpp5f (130431140).
- 1-Phosphatidyl-D-myo-inositol => 1-Phosphatidyl-1D-myo-inositol 5-phosphate. ATP + 1-Phosphatidyl-D-myo-inositol <=> ADP + 1-Phosphatidyl-1D-myo-inositol 5-phosphate (R10951, EC 2.7.1.150). Catalysed by 1-phosphatidylinositol-3-phosphate 5-kinase: pikfyve.

## Other genes on the map
- calm3b (130407826): calmodulin 3b (phosphorylase kinase, delta) [K02183]
- calml4b (130413745): calmodulin-like protein 4 [K02183]
- 130425024: calglandulin-like [K02183]
- calm3a (130428321): calmodulin 3a (phosphorylase kinase, delta) [K02183]
- calml4a (130430146): calmodulin-like protein 4a [K02183]
- calm2a (130431483): calmodulin 2a (phosphorylase kinase, delta) [K02183]
- calm1b (130434444): calmodulin-1b [K02183]
- calm1a (130436471): calmodulin-1a [K02183]
- calm2b (130438977): calmodulin 2b, (phosphorylase kinase, delta) isoform X1 [K02183]
- prkcab (130426945): protein kinase C alpha type isoform X1 [K02677; EC 2.7.11.13]
- itpr1b (130410803): inositol 1,4,5-triphosphate receptor type 1 [K04958]
- itpr1a (130424954): inositol 1,4,5-triphosphate receptor type 1 [K04958]
- itpr2 (130435226): inositol 1,4,5-triphosphate receptor type 2 [K04959]
- itpr3 (130439989): inositol 1,4,5-triphosphate receptor type 3 [K04960]
- bpnt2 (130418363): Golgi-resident PAP phosphatase [K15759; EC 3.1.3.7]
- prkcbb (130425692): protein kinase C beta type isoform X1 [K19662; EC 2.7.11.13]
- prkcba (130439103): protein kinase C, beta a [K19662; EC 2.7.11.13]
- prkcg (130433482): LOW QUALITY PROTEIN: protein kinase C gamma type [K19663; EC 2.7.11.13]
